Type IV secretion system in Longicatena caecimuris 3BBH23

Genome GCF_018406465.1 (Erysipelotrichia); 3 of 18 orthologous groups present.

- VirB4, Type IV secretion system ATPase VirB4 (COG3451): KJS44_RS01890 (WP_038280798.1, 795 aa), KJS44_RS02155 (WP_195551670.1, 799 aa), KJS44_RS09955 (WP_244976561.1, 756 aa)
- VirD4, Type IV secretion/DNA transfer system ATPase VirD4/TraG/TraD (COG3505): KJS44_RS01870 (WP_213540162.1, 585 aa)
- TraF, Type IV secretion/DNA transfer system protease TraF (COG4959): KJS44_RS00405 (WP_008690962.1, 229 aa)
Not found in this genome: VirB1 (COG6031), VirB2 (COG3838), VirB3 (COG3702), VirB5 (COG6032), VirB6 (COG3704), VirB7 (COG6033), VirB8 (COG3736), VirB9 (COG3504), VirB10 (COG2948), VirB11 (COG0630), VirD2 (COG3843), VirJ (COG3946), TrbD (COG5268), TrbF (COG3701), TrbL (COG3846)
